Organism: Zea mays
Source: MapMan bin assignment (MapMan store resource 537)

Genes assigned to this bin (3):
- LOC100194224 (uncharacterized LOC100194224)
- LOC100272919 (60S ribosomal protein L23-like)
- LOC100303995 (60S ribosomal protein L23)

MapMan bin: Protein biosynthesis > ribosome biogenesis > large ribosomal subunit (LSU) > LSU proteome > component uL14
Identifier: 17.1.2.1.14
Parent bin: Protein biosynthesis > ribosome biogenesis > large ribosomal subunit (LSU) > LSU proteome
